PpGpp biosynthesis in Rodentibacter genomosp. 2

Class: Purine metabolism. Proteins placed by automatic annotation (unreviewed entries).

Sub-pathway: ppGpp from GDP
Step 1 of 1: guanosine-3',5'-bis(diphosphate) 3'-diphosphatase (EC 3.1.7.2). Genes: BKK55_05985 (A0A1V3JIW2)
  guanosine 3',5'-bis(diphosphate) + H2O = GDP + diphosphate + H(+) [RHEA:14253]
